A KEGG organism pathway
Organism: Paenibacillus xylanexedens (Prokaryotes > Bacteria > Bacilli > Paenibacillus)
The steps and any description are KEGG's general ones. This genome's genes are matched to them by orthology.

[Genes]
- BS614_30180: preprotein translocase subunit SecY [K03076]
- BS614_30350: preprotein translocase subunit SecE [K03073]
- BS614_03970: preprotein translocase subunit SecG [K03075]
- BS614_27135: preprotein translocase subunit YajC [K03210]
- BS614_02985: hypothetical protein [K03217]
- BS614_16905: OxaA precursor [K03217]
- secA (BS614_30705): preprotein translocase subunit SecA [K03070; EC 7.4.2.8]
- BS614_14850: signal recognition particle protein [K03106; EC 3.6.5.4]
- ffs (BS614_03660): signal recognition particle sRNA large type [K01983]
- BS614_14835: signal recognition particle-docking protein FtsY [K03110]
- BS614_10520: Sec-independent protein translocase TatA [K03116]
- BS614_10525: twin arginine-targeting protein translocase TatC [K03118]
- BS614_06915: signal peptidase I [K03100; EC 3.4.21.89]
- BS614_14895: signal peptidase I [K03100; EC 3.4.21.89]
- BS614_01455: signal peptidase II [K03101; EC 3.4.23.36]
- BS614_24360: signal peptidase II [K03101; EC 3.4.23.36]

The pathway described above: Protein export - Paenibacillus xylanexedens
KEGG pathway pxl03060
Class: Genetic Information Processing > Folding, sorting and degradation
